Pathway: DNA replication - Sphingomonas daechungensis
KEGG pathway sdh03030
Organism: Sphingomonas daechungensis (Prokaryotes > Bacteria > Alphaproteobacteria > Sphingomonas)
Genes are placed on KEGG's reference pathway by orthology. The organism may not use every step.
Only part of this genome's gene assignments is listed here.
Class: Genetic Information Processing > Replication and repair

[Genes]
* ligA (H9L15_04070): NAD-dependent DNA ligase LigA [K01972; EC 6.5.1.2]
* H9L15_02335: replicative DNA helicase [K02314; EC 5.6.2.3]
* H9L15_05935: DNA polymerase III subunit beta [K02338; EC 2.7.7.7]
* H9L15_09635: DNA polymerase III subunit chi [K02339; EC 2.7.7.7]
* H9L15_06315: hypothetical protein [K02340; EC 2.7.7.7]
* dnaQ (H9L15_06245): DNA polymerase III subunit epsilon [K02342; EC 2.7.7.7]
* ssb (H9L15_05995): single-strand DNA-binding protein [K03111]
* rnhA (H9L15_15685): ribonuclease HI [K03469; EC 3.1.26.4]
